One subsystem of Gut microbiome atlas model msp_1402, a genome-scale metabolic model of unclassified Lachnospiraceae (metagenomic species pangenome msp_1402): 8 reactions.
The model file names no subsystems; reactions are grouped by the subsystem or pathway that their identifiers have in BiGG, VMH, KEGG or MetaCyc, so a group may be only a fragment of its pathway.

- Pyruvate + PM ⇌ L-Alanine + Pyridoxal in the cytosol. Pyridoxamine:pyruvate aminotransferase (EC 2.6.1.30), no gene assigned.
- ATP + Pyridoxal → ADP + Pyridoxal phosphate in the cytosol. ATP:pyridoxal 5'-phosphotransferase (EC 2.7.1.35), no gene assigned.
- ATP + Pyridoxol → ADP + Pyridoxine phosphate in the cytosol. ATP:pyridoxal 5'-phosphotransferase (EC 2.7.1.35), no gene assigned.
- ATP + PM → ADP + Pyridoxamine phosphate in the cytosol. ATP:pyridoxal 5'-phosphotransferase (EC 2.7.1.35), no gene assigned.
- 2-Oxoglutarate + 4-(Phosphonooxy)-threonine ⇌ L-Glutamate + 2-Oxo-3-hydroxy-4-phosphobutanoate in the cytosol. O-Phospho-4-hydroxy-L-threonine:2-oxoglutarate aminotransferase (EC 2.6.1.52), no gene assigned.
- H2O + 4-(Phosphonooxy)-threonine → Phosphate + H+ + 4-Hydroxy-L-threonine in the cytosol. O-Phospho-4-hydroxy-L-threonine phospho-lyase (adding water) (EC 4.2.3.1), no gene assigned.
- NAD + 4-(Phosphonooxy)-threonine ⇌ NADH + H+ + 2-Amino-3-oxo-4-phosphonooxybutyrate in the cytosol. NAD-dependent threonine 4-phosphate dehydrogenase (EC 1.1.1.262), no gene assigned.
- H+ + 2-Amino-3-oxo-4-phosphonooxybutyrate → CO2 + 3-Amino-2-oxopropyl phosphate in the cytosol. rxn05116, no gene assigned.

Subsystem: Vitamin B6 metabolism